EMBL GEMs Chitinophaga pinensis DSM 2588: Membrane Metabolism
Organism: Chitinophaga pinensis DSM 2588
10 reactions and 4 genes.
The model file names no subsystems; reactions are grouped by the subsystem or pathway that their identifiers have in BiGG, VMH, KEGG or MetaCyc, so a group may be only a fragment of its pathway.

- 3 H+ + (S)-Methylmalonyl-CoA + 2 NADPH + Arachidic acid → CO2 + CoA + H2O + 2 NADP+ + Methyl behenic acid in the cytosol. FASm220, encoded by WP_012792896.1.
- 3 H+ + (S)-Methylmalonyl-CoA + 2 NADPH + Methyl behenic acid → CO2 + CoA + H2O + 2 NADP+ + Dimethyl lignoceric acid in the cytosol. FASm240, encoded by WP_012792896.1.
- 3 H+ + (S)-Methylmalonyl-CoA + 2 NADPH + Dimethyl lignoceric acid → CO2 + CoA + H2O + 2 NADP+ + Tri-methyl hexacosanoate in the cytosol. FASm260, encoded by WP_012792896.1.
- 3 H+ + (S)-Methylmalonyl-CoA + 2 NADPH + Tri-methyl hexacosanoate → CO2 + CoA + H2O + 2 NADP+ + Tetra-methyl octacosanoate in the cytosol. FASm280, encoded by WP_012792896.1.
- 2 H+ + 2 Tetra-methyl octacosanoate + Phthiocerol A → 2 H2O + Phthiocerol dimycocerosate A (Mtb) in the cytosol. PDIMAS, no gene assigned.
- 5 L Glutamyl L alanine → L-Alanine + 5-Oxoproline in the cytosol. GGLUCT2, no gene assigned.
- 14 H+ + 2 Malonyl-CoA + 2 (S)-Methylmalonyl-CoA + 10 NADPH + Eicosanoyl-ACP (n-C20:0) → 2 CO2 + 4 CoA + 5 H2O + 10 NADP+ + Phthiocerol precursor bound ACP in the cytosol. PREPTHS, encoded by WP_012792889.1 and WP_012792890.1 and WP_012792891.1 and WP_012792896.1.
- H2O + Phthiocerol precursor bound ACP → Acyl carrier protein + H+ + Phthiocerol precursor in the cytosol. PREPHACPH, no gene assigned.
- H+ + Phthiocerol precursor → CO2 + Phthiodolone in the cytosol. PHTHDLS, no gene assigned.
- S-Adenosyl-L-methionine + NADPH + Phthiodolone → S-Adenosyl-L-homocysteine + NADP+ + Phthiocerol A in the cytosol. PHTHS, no gene assigned.